Glycolysis in Desulfobotulus mexicanus

Class: Carbohydrate degradation. Proteins placed by automatic annotation (unreviewed entries).

Sub-pathway: D-glyceraldehyde 3-phosphate and glycerone phosphate from D-glucose
Step 2 of 4: glucose-6-phosphate isomerase (EC 5.3.1.9). Genes: pgi (FIM25_04720, A0A5Q4VGU7)
  alpha-D-glucose 6-phosphate = beta-D-fructose 6-phosphate [RHEA:11816]
Step 3 of 4: diphosphate--fructose-6-phosphate 1-phosphotransferase (EC 2.7.1.90). Genes: FIM25_05025 (A0A5Q4VCT4)
  beta-D-fructose 6-phosphate + diphosphate = beta-D-fructose 1,6-bisphosphate + phosphate + H(+) [RHEA:13613]
Step 3 of 4: 6-phosphofructokinase (EC 2.7.1.11); diphosphate--fructose-6-phosphate 1-phosphotransferase (EC 2.7.1.90). Genes: pfkA (FIM25_14400, A0A5S5MCZ9)
  beta-D-fructose 6-phosphate + ATP = beta-D-fructose 1,6-bisphosphate + ADP + H(+) [RHEA:16109]
  beta-D-fructose 6-phosphate + diphosphate = beta-D-fructose 1,6-bisphosphate + phosphate + H(+) [RHEA:13613]

Sub-pathway: D-glyceraldehyde 3-phosphate from glycerone phosphate
Step 1 of 1: triose-phosphate isomerase (EC 5.3.1.1). Genes: tpiA (FIM25_02975, A0A5Q4VE05)
  D-glyceraldehyde 3-phosphate = dihydroxyacetone phosphate [RHEA:18585]

Sub-pathway: pyruvate from D-glyceraldehyde 3-phosphate
Step 2 of 5: phosphoglycerate kinase (EC 2.7.2.3). Genes: pgk (FIM25_08060, A0A5Q4VAL6)
  (2R)-3-phosphoglycerate + ATP = (2R)-3-phospho-glyceroyl phosphate + ADP [RHEA:14801]
Step 3 of 5: phosphoglycerate mutase (2,3-diphosphoglycerate-dependent) (EC 5.4.2.11); phosphoglycerate mutase (2,3-diphosphoglycerate-independent) (EC 5.4.2.12). Genes: gpmI (FIM25_01895, A0A5Q4VHD3)
  (2R)-2-phosphoglycerate = (2R)-3-phosphoglycerate [RHEA:15901]
Step 4 of 5: phosphopyruvate hydratase (EC 4.2.1.11). Genes: eno (FIM25_10250, A0A5S5MF25)
  (2R)-2-phosphoglycerate = phosphoenolpyruvate + H2O [RHEA:10164]
Step 5 of 5: pyruvate kinase (EC 2.7.1.40). Genes: pyk (FIM25_10240, A0A5S5MF24)
  pyruvate + ATP = phosphoenolpyruvate + ADP + H(+) [RHEA:18157]
